MapMan bin: Cell division > cell cycle organisation > chromosome segregation > kinetochore proteins
Species: Zea mays
Database: MapMan bin assignment (MapMan store resource 537)
Identifier: 13.2.3.3
Parent bin: Cell division > cell cycle organisation > chromosome segregation
Child terms with annotated genes: Cell division > cell cycle organisation > chromosome segregation > kinetochore proteins > kinetochore assembly protein (CENP-C) (3); Cell division > cell cycle organisation > chromosome segregation > kinetochore proteins > NDC80 outer kinetochore complex (12); Cell division > cell cycle organisation > chromosome segregation > kinetochore proteins > center kinetochore protein (Mis12) (2)

Cell division > cell cycle organisation > chromosome segregation > kinetochore proteins > kinetochore assembly protein (CENP-C) (3):
- LOC541777 (CENPCA protein)
- LOC103631686 (uncharacterized LOC103631686)
- LOC541778 (CENPCB protein)

Cell division > cell cycle organisation > chromosome segregation > kinetochore proteins > NDC80 outer kinetochore complex (12):
LOC100191249, Zm00001d014591, LOC100274670, Zm00001d021568, Zm00001d021028, LOC100277987, LOC100280185, Zm00001d020942, LOC100216610, Zm00001d016122, LOC100283696, LOC100285210

Cell division > cell cycle organisation > chromosome segregation > kinetochore proteins > center kinetochore protein (Mis12) (2):
LOC100282258, LOC103642204
